Isoleucine, leucine, valine biosynthesis in Bisgaardia hudsonensis M327992

Genome GCF_013377195.1 (Gammaproteobacteria); 10 of 11 orthologous groups present.

- IlvA, Threonine deaminase (COG1171; EC 4.3.1.19): A6A11_RS00835 (WP_132023898.1, 511 aa)
- IlvB, Acetolactate synthase large subunit (COG0028; EC 2.2.1.6): A6A11_RS00820 (WP_132023892.1, 548 aa)
- IlvC, Ketol-acid reductoisomerase (COG0059; EC 1.1.1.86): A6A11_RS00070 (WP_132024751.1, 493 aa)
- IlvD, Dihydroxyacid dehydratase (COG0129; EC 4.2.1.9): A6A11_RS00830 (WP_132023896.1, 611 aa)
- LeuA, Isopropylmalate synthase (COG0119; EC 2.3.3.13): A6A11_RS02365 (WP_132021620.1, 517 aa)
- LeuC, 3-isopropylmalate dehydratase large subunit (COG0065; EC 4.2.1.33): A6A11_RS02375 (WP_132021624.1, 468 aa)
- LeuD, 3-isopropylmalate dehydratase small subunit (COG0066; EC 4.2.1.33): A6A11_RS02380 (WP_132021626.1, 201 aa)
- IlvE, Branched-chain amino acid aminotransferase (COG0115; EC 2.6.1.42): A6A11_RS01070 (WP_132023982.1, 192 aa), A6A11_RS06130 (WP_132022544.1, 339 aa)
- AspB, Alanine aminotransferase (COG0436; EC 2.6.1.2): A6A11_RS01610 (WP_132021330.1, 404 aa)
- TyrB, Aromatic amino acid transferase (COG1448; EC 2.6.1.57): A6A11_RS05085 (WP_132022971.1, 396 aa)
Not found in this genome: IlvH (COG0440)
